# A0A8I6A943
Organism: Rattus norvegicus (translated from human by orthology)
Identifier: A0A8I6A943

Regulation collected from pathway and interaction resources:
- Wwp1 inhibits A0A8I6A943 [SIGNOR; PMID 35264565]
- Foxp3 regulates transcription of A0A8I6A943 [HTRIdb; PMID 20554955]